# Aminoacyl-tRNA biosynthesis - Methanohalophilus portucalensis
KEGG pathway mpot00970
Organism: Methanohalophilus portucalensis (Prokaryotes > Archaea > Methanobacteriota > Methanohalophilus)
Derived from the reference map by orthology, which does not show that the pathway is active here.
Class: Genetic Information Processing > Translation

Reactions:
L-Tyrosine => L-Tyrosyl-tRNA(Tyr). ATP + L-Tyrosine + tRNA(Tyr) <=> AMP + Diphosphate + L-Tyrosyl-tRNA(Tyr) (R02918, EC 6.1.1.1). Catalysed by tyrosyl-tRNA synthetase: BKM01_00995.
L-Alanine => L-Alanyl-tRNA. ATP + L-Alanine + tRNA(Ala) <=> AMP + Diphosphate + L-Alanyl-tRNA (R03038, EC 6.1.1.7). Catalysed by alanyl-tRNA synthetase: BKM01_06815.
L-Arginine => L-Arginyl-tRNA(Arg). ATP + L-Arginine + tRNA(Arg) <=> AMP + Diphosphate + L-Arginyl-tRNA(Arg) (R03646, EC 6.1.1.19). Catalysed by arginyl-tRNA synthetase: BKM01_10465.
L-Aspartate => L-Aspartyl-tRNA(Asn). ATP + L-Aspartate + tRNA(Asn) <=> AMP + Diphosphate + L-Aspartyl-tRNA(Asn) (R03647, EC 6.1.1.23). Catalysed by nondiscriminating aspartyl-tRNA synthetase: BKM01_09170.
L-Asparaginyl-tRNA(Asn) => L-Aspartyl-tRNA(Asn). L-Asparaginyl-tRNA(Asn) + L-Glutamate + Orthophosphate + ADP <=> L-Aspartyl-tRNA(Asn) + L-Glutamine + ATP + H2O (R04212, EC 6.3.5.6). Catalysed by aspartyl-tRNA(Asn)/glutamyl-tRNA(Gln) amidotransferase subunit A: BKM01_10075; aspartyl-tRNA(Asn)/glutamyl-tRNA(Gln) amidotransferase subunit B: BKM01_10070; aspartyl-tRNA(Asn)/glutamyl-tRNA(Gln) amidotransferase subunit C: BKM01_10080.
L-Cysteine => L-Cysteinyl-tRNA(Cys). ATP + L-Cysteine + tRNA(Cys) <=> AMP + Diphosphate + L-Cysteinyl-tRNA(Cys) (R03650, EC 6.1.1.16). Catalysed by cysteinyl-tRNA synthetase: BKM01_04355.
Glutaminyl-tRNA => L-Glutamyl-tRNA(Gln). Glutaminyl-tRNA + L-Glutamate + Orthophosphate + ADP <=> L-Glutamyl-tRNA(Gln) + L-Glutamine + ATP + H2O (R03905, EC 6.3.5.7). Catalysed by aspartyl-tRNA(Asn)/glutamyl-tRNA(Gln) amidotransferase subunit A: BKM01_10075; aspartyl-tRNA(Asn)/glutamyl-tRNA(Gln) amidotransferase subunit B: BKM01_10070; aspartyl-tRNA(Asn)/glutamyl-tRNA(Gln) amidotransferase subunit C: BKM01_10080; glutamyl-tRNA(Gln) amidotransferase subunit E: BKM01_08615; glutamyl-tRNA(Gln) amidotransferase subunit D: BKM01_02940.
Glycine => Glycyl-tRNA(Gly). ATP + Glycine + tRNA(Gly) <=> AMP + Diphosphate + Glycyl-tRNA(Gly) (R03654, EC 6.1.1.14). Catalysed by glycyl-tRNA synthetase: BKM01_09855.
L-Histidine => L-Histidyl-tRNA(His). ATP + L-Histidine + tRNA(His) <=> AMP + Diphosphate + L-Histidyl-tRNA(His) (R03655, EC 6.1.1.21). Catalysed by histidyl-tRNA synthetase: BKM01_02520.
L-Isoleucine => L-Isoleucyl-tRNA(Ile). ATP + L-Isoleucine + tRNA(Ile) <=> AMP + Diphosphate + L-Isoleucyl-tRNA(Ile) (R03656, EC 6.1.1.5). Catalysed by isoleucyl-tRNA synthetase: BKM01_09505.
L-Leucine => L-Leucyl-tRNA. ATP + L-Leucine + tRNA(Leu) <=> AMP + Diphosphate + L-Leucyl-tRNA (R03657, EC 6.1.1.4). Catalysed by leucyl-tRNA synthetase: BKM01_01495.
L-Lysine => L-Lysyl-tRNA. ATP + L-Lysine + tRNA(Lys) <=> AMP + Diphosphate + L-Lysyl-tRNA (R03658, EC 6.1.1.6). Catalysed by lysyl-tRNA synthetase, class I: BKM01_00295.
L-Methionine => L-Methionyl-tRNA. ATP + L-Methionine + tRNA(Met) <=> AMP + Diphosphate + L-Methionyl-tRNA (R03659, EC 6.1.1.10). Catalysed by methionyl-tRNA synthetase: BKM01_05665.
L-Phenylalanine => L-Phenylalanyl-tRNA(Phe). ATP + L-Phenylalanine + tRNA(Phe) <=> AMP + Diphosphate + L-Phenylalanyl-tRNA(Phe) (R03660, EC 6.1.1.20). Catalysed by phenylalanyl-tRNA synthetase alpha chain: BKM01_01110; phenylalanyl-tRNA synthetase beta chain: BKM01_03305.
L-Proline => L-Prolyl-tRNA(Pro). ATP + L-Proline + tRNA(Pro) <=> AMP + Diphosphate + L-Prolyl-tRNA(Pro) (R03661, EC 6.1.1.15). Catalysed by prolyl-tRNA synthetase: BKM01_09480.
L-Serine => L-Seryl-tRNA(Ser). ATP + L-Serine + tRNA(Ser) <=> AMP + Diphosphate + L-Seryl-tRNA(Ser) (R03662, EC 6.1.1.11). Catalysed by seryl-tRNA synthetase: BKM01_02595.
L-Threonine => L-Threonyl-tRNA(Thr). ATP + L-Threonine + tRNA(Thr) <=> AMP + Diphosphate + L-Threonyl-tRNA(Thr) (R03663, EC 6.1.1.3). Catalysed by threonyl-tRNA synthetase: BKM01_01660.
L-Tryptophan => L-Tryptophanyl-tRNA(Trp). ATP + L-Tryptophan + tRNA(Trp) <=> AMP + Diphosphate + L-Tryptophanyl-tRNA(Trp) (R03664, EC 6.1.1.2). Catalysed by tryptophanyl-tRNA synthetase: BKM01_01115.
L-Valine => L-Valyl-tRNA(Val). ATP + L-Valine + tRNA(Val) <=> AMP + Diphosphate + L-Valyl-tRNA(Val) (R03665, EC 6.1.1.9). Catalysed by valyl-tRNA synthetase: BKM01_06800.
L-Aspartate => L-Aspartyl-tRNA(Asp). tRNA(Asp) + L-Aspartate + ATP <=> L-Aspartyl-tRNA(Asp) + Diphosphate + AMP (R05577, EC 6.1.1.23). Catalysed by nondiscriminating aspartyl-tRNA synthetase: BKM01_09170.
L-Glutamate => L-Glutamyl-tRNA(Glu). tRNA(Glu) + L-Glutamate + ATP <=> L-Glutamyl-tRNA(Glu) + Diphosphate + AMP (R05578, EC 6.1.1.17). Catalysed by glutamyl-tRNA synthetase: BKM01_02605.
L-Serine => L-Seryl-tRNA(Sec). ATP + L-Serine + tRNA(Sec) <=> AMP + Diphosphate + L-Seryl-tRNA(Sec) (R08218, EC 6.1.1.11). Catalysed by seryl-tRNA synthetase: BKM01_02595.
O-Phospho-L-serine => O-Phosphoseryl-tRNA(Cys). O-Phospho-L-serine + tRNA(Cys) + ATP <=> O-Phosphoseryl-tRNA(Cys) + Diphosphate + AMP (R08576, EC 6.1.1.27). Catalysed by O-phosphoseryl-tRNA synthetase: BKM01_09880.
O-Phosphoseryl-tRNA(Cys) => L-Cysteinyl-tRNA(Cys). O-Phosphoseryl-tRNA(Cys) + Hydrogen sulfide <=> L-Cysteinyl-tRNA(Cys) + Orthophosphate (R08577, EC 2.5.1.73). Catalysed by Sep-tRNA:Cys-tRNA synthetase: BKM01_01065.
L-Pyrrolysine => L-Pyrrolysyl-tRNA(Pyl). ATP + L-Pyrrolysine + tRNA(Pyl) <=> AMP + Diphosphate + L-Pyrrolysyl-tRNA(Pyl) (R08578, EC 6.1.1.26). Catalysed by pyrrolysyl-tRNA synthetase: pylS (BKM01_06300).
